Organism: Elstera cyanobacteriorum. Proteins placed by automatic annotation (unreviewed entries).

Sub-pathway: heme A from heme O
Step 1 of 1: heme a synthase (EC 1.17.99.9). Genes: ctaA (CHR90_13565, A0A255XM85)
  Fe(II)-heme o + 2 A + H2O = Fe(II)-heme a + 2 AH2 [RHEA:63388]

Pathway: heme A biosynthesis (porphyrin-containing compound metabolism) in Elstera cyanobacteriorum.
